A KEGG organism pathway
Organism: Trichophyton verrucosum (Eukaryotes > Fungi > Ascomycetes > Eurotiomycetes)
Derived from the reference map by orthology, which does not show that the pathway is active here.

[Genes]
TRV_05391: hypothetical protein [K05657]
TRV_00063: hypothetical protein [K05658; EC 7.6.2.2]
TRV_00105: ABC a-pheromone efflux pump AtrD [K05658; EC 7.6.2.2]
TRV_02923: ABC multidrug transporter, putative [K05658; EC 7.6.2.2]
TRV_03347: ABC multidrug transporter, putative [K05658; EC 7.6.2.2]
TRV_04051: ABC multidrug transporter SitT [K05658; EC 7.6.2.2]
TRV_05587: hypothetical protein [K05658; EC 7.6.2.2]
TRV_05687: hypothetical protein [K05658; EC 7.6.2.2]
TRV_06554: ABC multidrug transporter, putative [K05658; EC 7.6.2.2]
TRV_06827: ABC multidrug transporter, putative [K05658; EC 7.6.2.2]
TRV_07886: hypothetical protein [K05658; EC 7.6.2.2]
TRV_03672: hypothetical protein [K05662]
TRV_01828: hypothetical protein [K05665; EC 7.6.2.3]
TRV_03802: hypothetical protein [K15628; EC 7.6.2.4]
TRV_06530: hypothetical protein [K15628; EC 7.6.2.4]
TRV_05231: ABC transporter, putative [K05681]
TRV_05637: hypothetical protein [K05681]
TRV_00343: hypothetical protein [K08711]
TRV_02180: ABC multidrug transporter, putative [K08711]
TRV_07660: ABC multidrug transporter, putative [K08711]

Name of this pathway: ABC transporters - Trichophyton verrucosum
KEGG pathway tve02010
Class: Environmental Information Processing > Membrane transport
